Organism: Dyadobacter sediminis. Proteins placed by automatic annotation (unreviewed entries).

Member: UDP-3-O-(3-hydroxymyristoyl)glucosamine N-acyltransferase (EC 2.3.1.191). Genes: lpxD (FEM55_08620, A0A5R9KDS5)
  a UDP-3-O-[(3R)-3-hydroxyacyl]-alpha-D-glucosamine + a (3R)-hydroxyacyl-[ACP] = a UDP-2-N,3-O-bis[(3R)-3-hydroxyacyl]-alpha-D-glucosamine + holo-[ACP] + H(+) [RHEA:53836]

Pathway: LPS lipid A biosynthesis (bacterial outer membrane biogenesis) in Dyadobacter sediminis.
